MapMan bin: Vesicle trafficking > ER export trafficking > vesicle tethering > TRAPP-I tethering complex > component TRAPPC5/TRS31
Species: Zoysia japonica ssp. nagirizaki
Database: MapMan bin assignment (PLAZA 5.0)
Identifier: 22.1.3.1.5
Parent bin: Vesicle trafficking > ER export trafficking > vesicle tethering > TRAPP-I tethering complex

Genes assigned to this bin (1):
- Zjn_sc00003.1.g13420.1.sm.mkhc
